Glyoxylate Metabolism in Dickeya solani IPO 2222
Subsystem of EMBL GEMs Dickeya solani IPO 2222, a genome-scale metabolic model of Dickeya solani IPO 2222. It holds 3 reactions and 3 genes.
The model file names no subsystems; reactions are grouped by the subsystem or pathway that their identifiers have in BiGG, VMH, KEGG or MetaCyc, so a group may be only a fragment of its pathway.

1. Glycerate kinase, EC 2.7.1.31
   ATP + (R)-Glycerate → 3-Phospho-D-glycerate + ADP + H+  (cytosol)
   Genes: A4U42_RS04575 [WP_022634688_1]

2. Glycolate dehydrogenase (NAD), EC 1.1.1.79
   Glyoxylate + H+ + NADH → Glycolate + NAD+  (cytosol)
   Genes: ghrB [WP_022631580_1] or A4U42_RS16905 [WP_022633016_1]

3. Glycolate dehydrogenase (NADP), EC 1.1.1.79
   Glyoxylate + H+ + NADPH → Glycolate + NADP+  (cytosol)
   Genes: ghrB [WP_022631580_1] or A4U42_RS16905 [WP_022633016_1]

Genes: A4U42_RS04575, ghrB, A4U42_RS16905